Organism: Candidatus Scalindua japonica. Proteins placed by automatic annotation (unreviewed entries).

Sub-pathway: (S)-dihydroorotate from bicarbonate
Step 1 of 3: carbamoyl-phosphate synthase (glutamine-hydrolyzing) (EC 6.3.5.5); glutaminase (EC 3.5.1.2). Genes: carA (SCALIN_C28_0109, A0A286U1B7)
  hydrogencarbonate + L-glutamine + 2 ATP + H2O = carbamoyl phosphate + L-glutamate + 2 ADP + phosphate + 2 H(+) [RHEA:18633]
  L-glutamine + H2O = L-glutamate + NH4(+) [RHEA:15889]
Step 1 of 3: carbamoyl-phosphate synthase (glutamine-hydrolyzing) (EC 6.3.5.5); carbamoyl-phosphate synthase (ammonia) (EC 6.3.4.16). Genes: carB (SCALIN_C28_0110, A0A286U190)
  hydrogencarbonate + L-glutamine + 2 ATP + H2O = carbamoyl phosphate + L-glutamate + 2 ADP + phosphate + 2 H(+) [RHEA:18633]
  hydrogencarbonate + NH4(+) + 2 ATP = carbamoyl phosphate + 2 ADP + phosphate + 2 H(+) [RHEA:18029]
Step 2 of 3: aspartate carbamoyltransferase (EC 2.1.3.2). Genes: pyrB (SCALIN_C43_0042, A0A286U3Q7)
  carbamoyl phosphate + L-aspartate = N-carbamoyl-L-aspartate + phosphate + H(+) [RHEA:20013]
Step 3 of 3: dihydroorotase (EC 3.5.2.3). Genes: pyrC (SCALIN_C16_0011, A0A286TYH7)
  (S)-dihydroorotate + H2O = N-carbamoyl-L-aspartate + H(+) [RHEA:24296]

Sub-pathway: UMP from orotate
Step 1 of 2: orotate phosphoribosyltransferase (EC 2.4.2.10). Genes: pyrE (SCALIN_C05_0076, A0A286TVY9)
  orotidine 5'-phosphate + diphosphate = orotate + 5-phospho-alpha-D-ribose 1-diphosphate [RHEA:10380]
Step 2 of 2: orotidine-5'-phosphate decarboxylase (EC 4.1.1.23). Genes: SCALIN_C05_0075 (A0A286TVR5)
  orotidine 5'-phosphate + H(+) = UMP + CO2 [RHEA:11596]

Not placed at a step:
Member. Genes: pyrD (SCALIN_C03_0138, A0A286TUF3)
  (S)-dihydroorotate + A = orotate + AH2 [RHEA:18073]

Pathway: UMP biosynthesis via de novo pathway (pyrimidine metabolism) in Candidatus Scalindua japonica.
